A KEGG organism pathway
Organism: Fermentimonas caenicola (Prokaryotes > Bacteria > Bacteroidota > Fermentimonas)
Derived from the reference map by orthology, which does not show that the pathway is active here.
Only part of this genome's gene assignments is listed here.

## Reactions
* L-Glutamate <=> Ammonia + 2-Oxoglutarate. L-Glutamate + NADP+ + H2O <=> 2-Oxoglutarate + Ammonia + NADPH + H+ (R00248, EC 1.4.1.13, 1.4.1.4). Catalysed by glutamate dehydrogenase (NADP+): gdh (ING2E5B_0326), gdhA (ING2E5B_2262); glutamate synthase (NADPH) large chain: gltB (ING2E5B_1877); glutamate synthase (NADPH) small chain: sudA (ING2E5B_1083), gltD (ING2E5B_1878).
* L-Glutamine + 2-Oxoglutarate => L-Glutamate. 2 L-Glutamate + NADP+ <=> L-Glutamine + 2-Oxoglutarate + NADPH + H+ (R00114, EC 1.4.1.13). Catalysed by glutamate synthase (NADPH) large chain: gltB; glutamate synthase (NADPH) small chain: sudA, gltD.
* L-Glutamate => L-Glutamine. ATP + L-Glutamate + Ammonia <=> ADP + Orthophosphate + L-Glutamine (R00253, EC 6.3.1.2). Catalysed by glutamine synthetase: glnA1 (ING2E5B_1876), glnA3 (ING2E5B_1880).
* L-Glutamine => Ammonia + L-Glutamate. L-Glutamine + H2O <=> L-Glutamate + Ammonia (R00256, EC 6.3.5.5). Catalysed by carbamoyl-phosphate synthase small subunit: CPA1 (ING2E5B_1107).
* L-Glutamine => Carbamoyl phosphate. 2 ATP + L-Glutamine + HCO3- + H2O <=> 2 ADP + Orthophosphate + L-Glutamate + Carbamoyl phosphate (R00575, EC 6.3.5.5). Catalysed by carbamoyl-phosphate synthase small subunit: CPA1.
* L-Aspartate <=> Oxaloacetate. L-Aspartate + 2-Oxoglutarate <=> Oxaloacetate + L-Glutamate (R00355, EC 2.6.1.1). Catalysed by aspartate aminotransferase: ING2E5B_1167, aatA (ING2E5B_1995).
* L-Aspartate => Oxaloacetate. L-Aspartate + H2O + Oxygen <=> Oxaloacetate + Ammonia + Hydrogen peroxide (R00357, EC 1.4.3.16). Catalysed by L-aspartate oxidase: nadB (ING2E5B_2435).
* L-Aspartate => L-Asparagine. ATP + L-Aspartate + Ammonia <=> AMP + Diphosphate + L-Asparagine (R00483, EC 6.3.1.1). Catalysed by aspartate--ammonia ligase: asnA (ING2E5B_1032).
* L-Asparagine => L-Aspartate. L-Asparagine + H2O <=> L-Aspartate + Ammonia (R00485, EC 3.5.1.1). Catalysed by L-asparaginase: ansA (ING2E5B_0254).
* L-Aspartate => N6-(1,2-Dicarboxyethyl)-AMP. GTP + IMP + L-Aspartate <=> GDP + Orthophosphate + N6-(1,2-Dicarboxyethyl)-AMP (R01135, EC 6.3.4.4). Catalysed by adenylosuccinate synthase: purA (ING2E5B_1263).
* N6-(1,2-Dicarboxyethyl)-AMP => Fumarate. N6-(1,2-Dicarboxyethyl)-AMP <=> Fumarate + AMP (R01083, EC 4.3.2.2). Catalysed by adenylosuccinate lyase: purB (ING2E5B_0989).
* L-Aspartate => N-Carbamoyl-L-aspartate. Carbamoyl phosphate + L-Aspartate <=> Orthophosphate + N-Carbamoyl-L-aspartate (R01397, EC 2.1.3.2). Catalysed by aspartate carbamoyltransferase catalytic subunit: pyrB (ING2E5B_1241); aspartate carbamoyltransferase regulatory subunit: pyrI (ING2E5B_1242).
* L-Aspartate => N-(L-Arginino)succinate. ATP + L-Citrulline + L-Aspartate <=> AMP + Diphosphate + N-(L-Arginino)succinate (R01954, EC 6.3.4.5). Catalysed by argininosuccinate synthase: argG (ING2E5B_0153).
* N-(L-Arginino)succinate => Fumarate. N-(L-Arginino)succinate <=> Fumarate + L-Arginine (R01086, EC 4.3.2.1). Catalysed by argininosuccinate lyase: argH (ING2E5B_0147).

The pathway described above: Alanine, aspartate and glutamate metabolism - Fermentimonas caenicola
KEGG pathway pbt00250
Class: Metabolism > Amino acid metabolism
